A KEGG organism pathway
Organism: Staphylococcus lutrae (Prokaryotes > Bacteria > Bacilli > Staphylococcus)
Projected from a reference pathway through KEGG orthologs, so not all of it need apply to this organism.

[Reactions]
2-Hydroxymuconate <=> gamma-Oxalocrotonate (R03966, EC 5.3.2.6). Catalysed by 4-oxalocrotonate tautomerase: B5P37_11025.
3-Oxoadipyl-CoA => Succinyl-CoA + Acetyl-CoA. Succinyl-CoA + Acetyl-CoA <=> CoA + 3-Oxoadipyl-CoA (R00829, EC 2.3.1.16). Catalysed by acetyl-CoA acyltransferase: B5P37_05165.
3-Hydroxypimeloyl-CoA => 3-Oxopimeloyl-CoA. 3-Hydroxypimeloyl-CoA + NAD+ <=> 3-Oxopimeloyl-CoA + NADH + H+ (R05305, EC 1.1.1.35). Catalysed by 3-hydroxyacyl-CoA dehydrogenase: B5P37_05160.
3-Oxopimeloyl-CoA => Glutaryl-CoA. 3-Oxopimeloyl-CoA + CoA <=> Glutaryl-CoA + Acetyl-CoA (R05586, EC 2.3.1.16). Catalysed by acetyl-CoA acyltransferase: B5P37_05165.
Glutaryl-CoA => Crotonoyl-CoA. Glutaryl-CoA + Electron-transferring flavoprotein <=> Crotonoyl-CoA + Reduced electron-transferring flavoprotein + CO2 (R02488, EC 1.3.8.6). Catalysed by glutaryl-CoA dehydrogenase: B5P37_05155.
Acetoacetyl-CoA => Acetyl-CoA. 2 Acetyl-CoA <=> CoA + Acetoacetyl-CoA (R00238, EC 2.3.1.16, 2.3.1.9). Catalysed by acetyl-CoA C-acetyltransferase: B5P37_07315; acetyl-CoA acyltransferase: B5P37_05165.

This pathway is Benzoate degradation - Staphylococcus lutrae.
KEGG pathway slz00362
Class: Metabolism > Xenobiotics biodegradation and metabolism
